MapMan bin: Solute transport > channels > calcium-permeable channel (OSCA)
Species: Magnolia biondii
Database: MapMan bin assignment (PLAZA 5.0)
Identifier: 24.3.7
Parent bin: Solute transport > channels

Genes assigned to this bin (8):
MBI18_g10591_MAGBIO, MBI07_g01734_MAGBIO, MBI15_g22234_MAGBIO, MBI19_g20770_MAGBIO, MBI02_g15132_MAGBIO, MBI13_g29519_MAGBIO, MBI05_g00179_MAGBIO, MBI19_g44807_MAGBIO
